One subsystem of AGORA2 Pediococcus acidilactici ERR2221299, a genome-scale metabolic model of Pediococcus acidilactici ERR2221299, version 2.01: 25 reactions and 23 genes.
Reactions are grouped by the subsystem they have in other AGORA2 strains.

1. Deoxyribokinase, EC 2.7.1.15
   ATP + 2-deoxy-D-ribose -> 2-deoxy-D-ribose 5-phosphate(2-) + ADP + proton  (cytoplasm)
   Genes: ERR2221299.contigs.RAST.CDS.827 or ERR2221299.contigs.RAST.CDS.1316

2. 2-Deoxy-D-ribose-5-phosphate acetaldehyde-lyase, EC 4.1.2.4
   2-deoxy-D-ribose 5-phosphate(2-) <-> Acetaldehyde + Glyceraldehyde 3-phosphate  (cytoplasm)
   Genes: ERR2221299.contigs.RAST.CDS.227

3. Transaldolase, EC 2.2.1.2
   Glyceraldehyde 3-phosphate + Sedoheptulose 7-phosphate <-> D-Erythrose 4-phosphate + D-Fructose 6-phosphate  (cytoplasm)
   Genes: ERR2221299.contigs.RAST.CDS.436

4. Sedoheptulose 1,7-bisphosphate D-glyceraldehyde-3-phosphate-lyase, EC 4.1.2.13
   Sedoheptulose 1,7-bisphosphate <-> Dihydroxyacetone phosphate + D-Erythrose 4-phosphate  (cytoplasm)
   Genes: ERR2221299.contigs.RAST.CDS.943 or ERR2221299.contigs.RAST.CDS.54

5. Transketolase, EC 2.2.1.1
   D-Erythrose 4-phosphate + D-xylulose 5-phosphate(2-) <-> D-Fructose 6-phosphate + Glyceraldehyde 3-phosphate  (cytoplasm)
   Genes: ERR2221299.contigs.RAST.CDS.435

6. Transketolase, EC 2.2.1.1
   alpha-D-Ribose 5-phosphate + D-xylulose 5-phosphate(2-) <-> Glyceraldehyde 3-phosphate + Sedoheptulose 7-phosphate  (cytoplasm)
   Genes: ERR2221299.contigs.RAST.CDS.435

7. ATPSedoheptulose 7-phosphate 1-phosphotransferase, EC 2.7.1.11
   ATP + Sedoheptulose 7-phosphate -> ADP + proton + Sedoheptulose 1,7-bisphosphate  (cytoplasm)
   Genes: ERR2221299.contigs.RAST.CDS.1694

8. 2-Deoxy-D-Ribose 1-Phosphate 1, 5-Phosphomutase Ec:5.4.2.7
   2-Deoxy-D-ribose 1-phosphate <-> 2-deoxy-D-ribose 5-phosphate(2-)  (cytoplasm)
   Genes: ERR2221299.contigs.RAST.CDS.226

9. beta-D-Glucose-6-phosphateNADP+ 1-oxoreductase, EC 1.1.1.49
   beta-D-glucose 6-phosphate + Nicotinamide adenine dinucleotide phosphate <-> 6-phospho-D-glucono-1,5-lactone + proton + Nicotinamide adenine dinucleotide phosphate - reduced  (cytoplasm)
   Genes: ERR2221299.contigs.RAST.CDS.858

10. 6-Phosphogluconolactonase, EC 3.1.1.31
   6-phospho-D-glucono-1,5-lactone + Water -> 6-Phospho-D-gluconate + proton  (cytoplasm)
   Genes: ERR2221299.contigs.RAST.CDS.1826

11. Phosphogluconate Dehydrogenase, EC 1.1.1.351, 1.1.1.44
   6-Phospho-D-gluconate + Nicotinamide adenine dinucleotide phosphate -> Carbon dioxide + Nicotinamide adenine dinucleotide phosphate - reduced + D-ribulose 5-phosphate(2-)  (cytoplasm)
   Genes: ERR2221299.contigs.RAST.CDS.500 or ERR2221299.contigs.RAST.CDS.952

12. Ribulose 5-Phosphate 3-Epimerase, EC 5.1.3.1
   D-ribulose 5-phosphate(2-) <-> D-xylulose 5-phosphate(2-)  (cytoplasm)
   Genes: ERR2221299.contigs.RAST.CDS.1450

13. D-Xylulose 5-phosphate D-glyceraldehyde-3-phosphate-lyase, EC 4.1.2.22
   hydrogenphosphate + D-xylulose 5-phosphate(2-) -> Acetyl phosphate + Glyceraldehyde 3-phosphate + Water  (cytoplasm)
   Genes: ERR2221299.contigs.RAST.CDS.395

14. Ribose-5-Phosphate Isomerase, EC 5.3.1.6
   alpha-D-Ribose 5-phosphate <-> D-ribulose 5-phosphate(2-)  (cytoplasm)
   Genes: ERR2221299.contigs.RAST.CDS.747

15. phosphogluconate dehydrogenase, NAD-dependent
   6-Phospho-D-gluconate + Nicotinamide adenine dinucleotide -> Carbon dioxide + Nicotinamide adenine dinucleotide - reduced + D-ribulose 5-phosphate(2-)  (cytoplasm)
   Genes: ERR2221299.contigs.RAST.CDS.500 or ERR2221299.contigs.RAST.CDS.952

16. glucose 6-phosphate dehydrogenase
   D-Glucose 6-phosphate + Nicotinamide adenine dinucleotide phosphate -> 6-phospho-D-glucono-1,5-lactone + proton + Nicotinamide adenine dinucleotide phosphate - reduced  (cytoplasm)
   Genes: ERR2221299.contigs.RAST.CDS.858

17. gluconokinase, EC 2.7.1.12
   ATP + D-gluconate -> 6-Phospho-D-gluconate + ADP + proton  (cytoplasm)
   Genes: ERR2221299.contigs.RAST.CDS.951

18. beta-D-Glucose:NAD+ 1-oxoreductase, EC 1.1.1.47
   beta D-glucose + Nicotinamide adenine dinucleotide <-> Gluconolactone + proton + Nicotinamide adenine dinucleotide - reduced  (cytoplasm)
   Genes: ERR2221299.contigs.RAST.CDS.681 or ERR2221299.contigs.RAST.CDS.689

19. beta-D-Glucose:NADP+ 1-oxoreductase, EC 1.1.1.47
   beta D-glucose + Nicotinamide adenine dinucleotide phosphate <-> Gluconolactone + proton + Nicotinamide adenine dinucleotide phosphate - reduced  (cytoplasm)
   Genes: ERR2221299.contigs.RAST.CDS.689 or ERR2221299.contigs.RAST.CDS.681

20. Phosphopentomutase, EC 5.4.2.-, 5.4.2.2, 5.4.2.7
   alpha-D-Ribose 1-phosphate <-> alpha-D-Ribose 5-phosphate  (cytoplasm)
   Genes: ERR2221299.contigs.RAST.CDS.226

21. Phosphoribosylpyrophosphate Synthetase, EC 2.7.6.1
   ATP + alpha-D-Ribose 5-phosphate <-> AMP + proton + 5-Phospho-alpha-D-ribose 1-diphosphate  (cytoplasm)
   Genes: ERR2221299.contigs.RAST.CDS.1795 or ERR2221299.contigs.RAST.CDS.342

22. Ribokinase, EC 2.7.1.15
   ATP + D-ribose -> ADP + proton + alpha-D-Ribose 5-phosphate  (cytoplasm)
   Genes: ERR2221299.contigs.RAST.CDS.827 or ERR2221299.contigs.RAST.CDS.1316

23. D-Ribulokinase, EC 2.7.1.47
   ATP + D-ribulose -> ADP + proton + D-ribulose 5-phosphate(2-)  (cytoplasm)
   Genes: ERR2221299.contigs.RAST.CDS.15

24. L-ribulokinase (L-ribulose), EC 2.7.1.16
   ATP + L-Ribulose -> ADP + proton + L-Ribulose 5-phosphate  (cytoplasm)
   Genes: ERR2221299.contigs.RAST.CDS.15

25. Xylulokinase, EC 2.7.1.17
   ATP + D-xylulose -> ADP + proton + D-xylulose 5-phosphate(2-)  (cytoplasm)
   Genes: ERR2221299.contigs.RAST.CDS.1255

Subsystem: Pentose phosphate pathway